# Fatty acid elongation - Fusarium musae
KEGG pathway fmu00062
Organism: Fusarium musae (Eukaryotes > Fungi > Ascomycetes > Sordariomycetes)
The steps and any description are KEGG's general ones. This genome's genes are matched to them by orthology.
Class: Metabolism > Lipid metabolism

[Fatty acid elongation in mitochondria (module M00085, partly present)]
(1) Acyl-CoA + Acetyl-CoA => 3-Oxoacyl-CoA. Reaction R00391. No gene is listed for this step.
(2) 3-Oxoacyl-CoA <=> (3S)-3-Hydroxyacyl-CoA. (3S)-3-Hydroxyacyl-CoA + NAD+ <=> 3-Oxoacyl-CoA + NADH + H+ (R01778, EC 1.1.1.35). Catalysed by 3-hydroxyacyl-CoA dehydrogenase: J7337_010559.
(3) (3S)-3-Hydroxyacyl-CoA <=> trans-2,3-Dehydroacyl-CoA. (3S)-3-Hydroxyacyl-CoA <=> trans-2,3-Dehydroacyl-CoA + H2O (R02685, EC 4.2.1.17). Catalysed by enoyl-CoA hydratase: J7337_002472, J7337_003171, J7337_007463, J7337_012822.
(4) trans-2,3-Dehydroacyl-CoA => Acyl-CoA. Acyl-CoA + NADP+ <=> trans-2,3-Dehydroacyl-CoA + NADPH + H+ (R07162, EC 1.3.1.38). Catalysed by mitochondrial enoyl-[acyl-carrier protein] reductase / trans-2-enoyl-CoA reductase: J7337_000096, J7337_008537.
(5) From the substrate of step 1: Butanoyl-CoA + Acetyl-CoA => 3-Oxohexanoyl-CoA. Reaction R01177. No gene is listed for this step.
(6) 3-Oxohexanoyl-CoA <=> (S)-Hydroxyhexanoyl-CoA. (S)-Hydroxyhexanoyl-CoA + NAD+ <=> 3-Oxohexanoyl-CoA + NADH + H+ (R04748, EC 1.1.1.35). Catalysed by 3-hydroxyacyl-CoA dehydrogenase: J7337_010559.
(7) (S)-Hydroxyhexanoyl-CoA <=> trans-Hex-2-enoyl-CoA. (S)-Hydroxyhexanoyl-CoA <=> trans-Hex-2-enoyl-CoA + H2O (R04749, EC 4.2.1.17). Catalysed by enoyl-CoA hydratase: J7337_002472, J7337_003171, J7337_007463, J7337_012822.
(8) trans-Hex-2-enoyl-CoA => Hexanoyl-CoA. trans-Hex-2-enoyl-CoA + NADPH + H+ <=> Hexanoyl-CoA + NADP+ (R06985, EC 1.3.1.38). Catalysed by mitochondrial enoyl-[acyl-carrier protein] reductase / trans-2-enoyl-CoA reductase: J7337_000096, J7337_008537.
(9) Hexanoyl-CoA + Acetyl-CoA => 3-Oxooctanoyl-CoA. Reaction R04747. No gene is listed for this step.
(10) 3-Oxooctanoyl-CoA <=> (S)-3-Hydroxyoctanoyl-CoA. (S)-3-Hydroxyoctanoyl-CoA + NAD+ <=> 3-Oxooctanoyl-CoA + NADH + H+ (R04745, EC 1.1.1.35). Catalysed by 3-hydroxyacyl-CoA dehydrogenase: J7337_010559.
(11) (S)-3-Hydroxyoctanoyl-CoA <=> trans-Oct-2-enoyl-CoA. (S)-3-Hydroxyoctanoyl-CoA <=> trans-Oct-2-enoyl-CoA + H2O (R04746, EC 4.2.1.17). Catalysed by enoyl-CoA hydratase: J7337_002472, J7337_003171, J7337_007463, J7337_012822.
(12) trans-Oct-2-enoyl-CoA => Octanoyl-CoA. Octanoyl-CoA + NADP+ <=> trans-Oct-2-enoyl-CoA + NADPH + H+ (R03776, EC 1.3.1.38). Catalysed by mitochondrial enoyl-[acyl-carrier protein] reductase / trans-2-enoyl-CoA reductase: J7337_000096, J7337_008537.
(13) Octanoyl-CoA + Acetyl-CoA => 3-Oxodecanoyl-CoA. Reaction R03778. No gene is listed for this step.
(14) 3-Oxodecanoyl-CoA <=> (S)-Hydroxydecanoyl-CoA. (S)-Hydroxydecanoyl-CoA + NAD+ <=> 3-Oxodecanoyl-CoA + NADH + H+ (R04743, EC 1.1.1.35). Catalysed by 3-hydroxyacyl-CoA dehydrogenase: J7337_010559.
(15) (S)-Hydroxydecanoyl-CoA <=> trans-Dec-2-enoyl-CoA. (S)-Hydroxydecanoyl-CoA <=> trans-Dec-2-enoyl-CoA + H2O (R04744, EC 4.2.1.17). Catalysed by enoyl-CoA hydratase: J7337_002472, J7337_003171, J7337_007463, J7337_012822.
(16) trans-Dec-2-enoyl-CoA => Decanoyl-CoA. Decanoyl-CoA + NADP+ <=> trans-Dec-2-enoyl-CoA + NADPH + H+ (R04753, EC 1.3.1.38). Catalysed by mitochondrial enoyl-[acyl-carrier protein] reductase / trans-2-enoyl-CoA reductase: J7337_000096, J7337_008537.
(17) Decanoyl-CoA + Acetyl-CoA => 3-Oxododecanoyl-CoA. Reaction R04742. No gene is listed for this step.
(18) 3-Oxododecanoyl-CoA <=> (S)-3-Hydroxydodecanoyl-CoA. (S)-3-Hydroxydodecanoyl-CoA + NAD+ <=> 3-Oxododecanoyl-CoA + NADH + H+ (R04741, EC 1.1.1.35). Catalysed by 3-hydroxyacyl-CoA dehydrogenase: J7337_010559.
(19) (S)-3-Hydroxydodecanoyl-CoA <=> 2-trans-Dodecenoyl-CoA. (S)-3-Hydroxydodecanoyl-CoA <=> 2-trans-Dodecenoyl-CoA + H2O (R04170, EC 4.2.1.17). Catalysed by enoyl-CoA hydratase: J7337_002472, J7337_003171, J7337_007463, J7337_012822.
(20) 2-trans-Dodecenoyl-CoA => Lauroyl-CoA. Lauroyl-CoA + NADP+ <=> 2-trans-Dodecenoyl-CoA + NADPH + H+ (R03856, EC 1.3.1.38). Catalysed by mitochondrial enoyl-[acyl-carrier protein] reductase / trans-2-enoyl-CoA reductase: J7337_000096, J7337_008537.
(21) Lauroyl-CoA + Acetyl-CoA => 3-Oxotetradecanoyl-CoA. Reaction R03858. No gene is listed for this step.
(22) 3-Oxotetradecanoyl-CoA <=> (S)-3-Hydroxytetradecanoyl-CoA. (S)-3-Hydroxytetradecanoyl-CoA + NAD+ <=> 3-Oxotetradecanoyl-CoA + NADH (R04739, EC 1.1.1.35). Catalysed by 3-hydroxyacyl-CoA dehydrogenase: J7337_010559.
(23) (S)-3-Hydroxytetradecanoyl-CoA <=> trans-Tetradec-2-enoyl-CoA. (S)-3-Hydroxytetradecanoyl-CoA <=> trans-Tetradec-2-enoyl-CoA + H2O (R04740, EC 4.2.1.17). Catalysed by enoyl-CoA hydratase: J7337_002472, J7337_003171, J7337_007463, J7337_012822.
(24) trans-Tetradec-2-enoyl-CoA => Tetradecanoyl-CoA. Tetradecanoyl-CoA + NADP+ <=> trans-Tetradec-2-enoyl-CoA + NADPH + H+ (R03989, EC 1.3.1.38). Catalysed by mitochondrial enoyl-[acyl-carrier protein] reductase / trans-2-enoyl-CoA reductase: J7337_000096, J7337_008537.
(25) Tetradecanoyl-CoA + Acetyl-CoA => 3-Oxopalmitoyl-CoA. Reaction R03991. No gene is listed for this step.
(26) 3-Oxopalmitoyl-CoA <=> (S)-3-Hydroxyhexadecanoyl-CoA. (S)-3-Hydroxyhexadecanoyl-CoA + NAD+ <=> 3-Oxopalmitoyl-CoA + NADH + H+ (R04737, EC 1.1.1.35). Catalysed by 3-hydroxyacyl-CoA dehydrogenase: J7337_010559.
(27) (S)-3-Hydroxyhexadecanoyl-CoA <=> trans-Hexadec-2-enoyl-CoA. (S)-3-Hydroxyhexadecanoyl-CoA <=> trans-Hexadec-2-enoyl-CoA + H2O (R04738, EC 4.2.1.17). Catalysed by enoyl-CoA hydratase: J7337_002472, J7337_003171, J7337_007463, J7337_012822.
(28) trans-Hexadec-2-enoyl-CoA => Palmitoyl-CoA. Palmitoyl-CoA + NADP+ <=> trans-Hexadec-2-enoyl-CoA + NADPH + H+ (R01278, EC 1.3.1.38). Catalysed by mitochondrial enoyl-[acyl-carrier protein] reductase / trans-2-enoyl-CoA reductase: J7337_000096, J7337_008537.

[Further reactions]
* Palmitoyl-CoA => Hexadecanoic acid. Palmitoyl-CoA + H2O <=> CoA + Hexadecanoic acid (R01274, EC 3.1.2.22). Catalysed by palmitoyl-protein thioesterase: J7337_009413.
* Malonyl-CoA + Very-long-chain acyl-CoA => Very-long-chain 3-oxoacyl-CoA. Very-long-chain acyl-CoA + Malonyl-CoA <=> Very-long-chain 3-oxoacyl-CoA + CO2 + CoA (R10825, EC 2.3.1.199). Catalysed by fatty acid elongase 3: J7337_003032.
* Very-long-chain 3-oxoacyl-CoA => Very-long-chain (3R)-3-hydroxyacyl-CoA. Very-long-chain (3R)-3-hydroxyacyl-CoA + NADP+ <=> Very-long-chain 3-oxoacyl-CoA + NADPH + H+ (R10826, EC 1.1.1.330). Catalysed by 17beta-estradiol 17-dehydrogenase / very-long-chain 3-oxoacyl-CoA reductase: J7337_009477.
* Very-long-chain (3R)-3-hydroxyacyl-CoA => Very-long-chain trans-2,3-dehydroacyl-CoA. Very-long-chain (3R)-3-hydroxyacyl-CoA <=> Very-long-chain trans-2,3-dehydroacyl-CoA + H2O (R10827, EC 4.2.1.134). Catalysed by very-long-chain (3R)-3-hydroxyacyl-CoA dehydratase: J7337_002490, J7337_003608.
* Very-long-chain trans-2,3-dehydroacyl-CoA => Long-chain acyl-CoA. Very-long-chain acyl-CoA + NADP+ <=> Very-long-chain trans-2,3-dehydroacyl-CoA + NADPH + H+ (R10828, EC 1.3.1.93). Catalysed by very-long-chain enoyl-CoA reductase: J7337_001402.

[Modules complete in this genome]
* Fatty acid elongation in endoplasmic reticulum (M00415)
